Pathway: Biosynthesis of various siderophores - Amycolatopsis carbonis
KEGG pathway acab00975
Organism: Amycolatopsis carbonis (Prokaryotes > Bacteria > Actinomycetota > Amycolatopsis)
Derived from the reference map by orthology, which does not show that the pathway is active here.
Class: Metabolism > Biosynthesis of other secondary metabolites

## Reactions
  O-Phospho-L-serine => N-[(2S)-2-Amino-2-carboxyethyl]-L-glutamate. O-Phospho-L-serine + L-Glutamate <=> N-[(2S)-2-Amino-2-carboxyethyl]-L-glutamate + Orthophosphate (R11705, EC 2.5.1.140). Catalysed by N-(2-amino-2-carboxyethyl)-L-glutamate synthase: sbnA (QRX50_38060).
  Links L-Aspartate 4-semialdehyde and L-2,4-Diaminobutanoate. L-Glutamate + L-Aspartate 4-semialdehyde <=> 2-Oxoglutarate + L-2,4-Diaminobutanoate (R06977, EC 2.6.1.76). Catalysed by diaminobutyrate-2-oxoglutarate transaminase: ectB (QRX50_12025).
  Links L-2,4-Diaminobutanoate and 1,3-Diaminopropane. L-2,4-Diaminobutanoate <=> 1,3-Diaminopropane + CO2 (R07650, EC 4.1.1.86). Catalysed by L-2,4-diaminobutyrate decarboxylase: QRX50_43520.
  Cadaverine + FADH2 + Oxygen <=> N-Hydroxycadaverine + FAD + H2O (R13598, EC 1.14.13.-). Catalysed by putrescine/cadaverine/1,3-diaminopropane N-hydroxylase: QRX50_43515.

## Other genes on the map
  QRX50_31795: lysine N(6)-hydroxylase\/L-ornithine N(5)-oxygenase family protein [K10531; EC 1.14.13.195, 1.14.13.196]
